One subsystem of EMBL GEMs Paenibacillus pasadenensis DSM 19293, a genome-scale metabolic model of Paenibacillus pasadenensis DSM 19293: 6 reactions and 3 genes.
The model file names no subsystems; reactions are grouped by the subsystem or pathway that their identifiers have in BiGG, VMH, KEGG or MetaCyc, so a group may be only a fragment of its pathway.

1. Allantoinase, EC 3.5.2.5
   Allantoin + H2O => Allantoate + H+  (cytosol)
   Genes: WP_084137051.1

2. Nitrate reductase (Ubiquinol-8)
   Ubiquinol-8 [cytosol] + Nitrate [periplasm] => Ubiquinone-8 [cytosol] + H2O [periplasm] + Nitrite [periplasm]

3. Nitrite Reductase (Ubiquinole-8, periplasm)
   3 Ubiquinol-8 [cytosol] + 2 H+ [periplasm] + Nitrite [periplasm] => 3 Ubiquinone-8 [cytosol] + 2 H2O [periplasm] + Ammonium [periplasm]

4. Nitrite Reductase (Menaquinole-8, periplasm)
   3 Menaquinol 8 [cytosol] + 2 H+ [periplasm] + Nitrite [periplasm] => 3 Menaquinone 8 [cytosol] + 2 H2O [periplasm] + Ammonium [periplasm]

5. Ferredoxin-Nitrite Reductase, EC 1.7.7.1
   8 H+ + Nitrite + 6 Reduced ferredoxin => 2 H2O + Ammonium + 6 Oxidized ferredoxin  (cytosol)
   Genes: WP_028597943.1

6. Ureidoglycolate hydrolase, EC 3.5.3.19
   2 H+ + H2O + (-)-Ureidoglycolate => CO2 + Glyoxylate + 2 Ammonium  (cytosol)
   Genes: WP_028598496.1

Subsystem: Nitrogen metabolism